One subsystem of KBase model GCF_000011205.1, a genome-scale metabolic model of Sulfurisphaera tokodaii str. 7: 12 reactions and 11 genes.
The model file names no subsystems; reactions are grouped by the subsystem or pathway that their identifiers have in BiGG, VMH, KEGG or MetaCyc, so a group may be only a fragment of its pathway.

reaction | equation | compartment | EC | gene rule | PMID
N-Ribosylnicotinamide:orthophosphate ribosyltransferase | Phosphate + N-Ribosylnicotinamide <=> H+ + Nicotinamide + Ribose 1-phosphate | cytosol | 2.4.2.1 | STK_RS05410 | -
Nicotinamide amidohydrolase | H2O + Nicotinamide => NH3 + Niacin | cytosol | 3.5.1.19, 3.5.1.4 | STK_RS03290 | -
Nicotinate D-ribonucleoside:orthophosphate ribosyltransferase | Phosphate + Nicotinate D-ribonucleoside <=> H+ + Niacin + Ribose 1-phosphate | cytosol | 2.4.2.1 | STK_RS05410 | -
Nicotinate D-ribonucleotide:diphosphate phosphoribosyltransferase | PPi + Nicotinate ribonucleotide <=> PRPP + Niacin | cytosol | 2.4.2.11 | STK_RS07725 | -
Nicotinate-nucleotide:pyrophosphate phosphoribosyltransferase (carboxylating) | H+ + PRPP + Quinolinate => CO2 + PPi + Nicotinate ribonucleotide | cytosol | 2.4.2.19 | nadC [STK_RS06620] | -
ATP:nicotinamide-nucleotide adenylyltransferase | ATP + Nicotinate ribonucleotide => PPi + Deamido-NAD | cytosol | 2.7.7.1, 2.7.7.18 | - | -
Deamido-NAD+:L-glutamine amido-ligase (AMP-forming) | H2O + ATP + L-Glutamine + Deamido-NAD => NAD + PPi + AMP + L-Glutamate + 2 H+ | cytosol | 6.3.5.1 | STK_RS11920 | -
deamido-NAD+:ammonia ligase (AMP-forming) | ATP + NH3 + Deamido-NAD => NAD + PPi + AMP + 2 H+ | cytosol | 6.3.1.5, 6.3.5.1 | STK_RS11915 | -
ATP:nicotinamide-nucleotide adenylyltransferase | ATP + Nicotinamide ribonucleotide <=> NAD + PPi | cytosol | 2.7.7.1, 2.7.7.18 | STK_RS03650 and STK_RS01690 | -
ATP:NAD+ 2'-phosphotransferase | ATP + NAD <=> NADP + ADP + H+ | cytosol | 2.7.1.23 | STK_RS11815 | -
L-aspartate:oxygen oxidoreductase | O2 + L-Aspartate => H2O2 + H+ + Iminoaspartate | cytosol | 1.4.3.16 | STK_RS06610 | -
glycerone phosphate:iminosuccinate alkyltransferase (cyclizing) | Glycerone-phosphate + Iminoaspartate => 2 H2O + Phosphate + Quinolinate | cytosol | 2.5.1.72 | nadA [STK_RS06615] | -

Genes: nadA, STK_RS11920, nadC, STK_RS03290, STK_RS05410, STK_RS03650, STK_RS01690, STK_RS07725, STK_RS11815, STK_RS06610, STK_RS11915

Subsystem: Nicotinate and nicotinamide metabolism